Subunit: PDCD1LG2
Organism: Homo sapiens

Predicted complexes listed under this subunit:
1. MGST1, PDCD1LG2 [hu.MAP3]
2. MGST1, SLC39A11, PDCD1LG2 [hu.MAP3]
3. MGST1, TMEM255B, PDCD1LG2, ADAM19 [hu.MAP3]